Organism: Meridianimarinicoccus aquatilis. Proteins placed by automatic annotation (unreviewed entries).

Sub-pathway: L-homocysteine from S-adenosyl-L-homocysteine
Step 1 of 1: adenosylhomocysteinase (EC 3.13.2.1). Genes: ahcY (E2L05_09340, A0A4R6AWN0)
  S-adenosyl-L-homocysteine + H2O = L-homocysteine + adenosine [RHEA:21708]

Pathway: L-homocysteine biosynthesis (amino-acid biosynthesis) in Meridianimarinicoccus aquatilis.
